UDP-N-acetyl-alpha-D-glucosamine biosynthesis in Streptomyces antioxidans

Class: Nucleotide-sugar biosynthesis. Proteins placed by automatic annotation (unreviewed entries).

Sub-pathway: UDP-N-acetyl-alpha-D-glucosamine from N-acetyl-alpha-D-glucosamine 1-phosphate
Step 1 of 1: UDP-N-acetylglucosamine diphosphorylase (EC 2.7.7.23); glucosamine-1-phosphate N-acetyltransferase (EC 2.3.1.157). Genes: glmU (VT50_0231745, A0A1V4CX31)
  N-acetyl-alpha-D-glucosamine 1-phosphate + UTP + H(+) = UDP-N-acetyl-alpha-D-glucosamine + diphosphate [RHEA:13509]
  alpha-D-glucosamine 1-phosphate + acetyl-CoA = N-acetyl-alpha-D-glucosamine 1-phosphate + CoA + H(+) [RHEA:13725]
